A KEGG organism pathway
Organism: Ursus americanus (American black bear) (Eukaryotes > Animals > Mammals > Carnivora)
Derived from the reference map by orthology, which does not show that the pathway is active here.

Genes
ATP4A (123793887): LOW QUALITY PROTEIN: potassium-transporting ATPase alpha chain 1 [K01542; EC 7.2.2.19]
ATP4B (123776756): potassium-transporting ATPase subunit beta [K01543; EC 7.2.2.19]
ATP6V1A (123784051): V-type proton ATPase catalytic subunit A [K02145; EC 7.1.2.2]
ATP6V0D2 (123797913): V-type proton ATPase subunit d 2 isoform X1 [K02146]
ATP6V0D1 (123803430): V-type proton ATPase subunit d 1 [K02146]
ATP6V1B1 (123786037): V-type proton ATPase subunit B, kidney isoform [K02147]
ATP6V1B2 (123789903): V-type proton ATPase subunit B, brain isoform [K02147]
ATP6V1C2 (123778579): V-type proton ATPase subunit C 2 isoform X1 [K02148]
ATP6V1C1 (123797816): V-type proton ATPase subunit C 1 [K02148]
ATP6V1D (123800686): V-type proton ATPase subunit D isoform X1 [K02149]
ATP6V1E1 (123777998): V-type proton ATPase subunit E 1 [K02150]
ATP6V1E2 (123786105): V-type proton ATPase subunit E 2 [K02150]
ATP6V1F (123788975): V-type proton ATPase subunit F [K02151]
ATP6V1G3 (123785778): V-type proton ATPase subunit G 3 [K02152]
ATP6V1G1 (123788034): V-type proton ATPase subunit G 1 [K02152]
ATP6V1G2 (123791019): V-type proton ATPase subunit G 2 isoform X1 [K02152]
ATP6V0E1 (123788601): V-type proton ATPase subunit e 1 [K02153]
ATP6V0E2 (123788804): V-type proton ATPase subunit e 2 [K02153]
TCIRG1 (123778526): V-type proton ATPase 116 kDa subunit a3 [K02154]
ATP6V0A2 (123780006): V-type proton ATPase 116 kDa subunit a2 [K02154]
ATP6V0A1 (123781962): V-type proton ATPase 116 kDa subunit a1 isoform X1 [K02154]
ATP6V0A4 (123788899): V-type proton ATPase 116 kDa subunit a isoform X1 [K02154]
ATP6V0C (123783792): V-type proton ATPase 16 kDa proteolipid subunit [K02155]
SLC4A1 (123802977): band 3 anion transport protein [K06573]
SLC12A7 (123799103): solute carrier family 12 member 7 isoform X1 [K13627]
CA2 (123797918): carbonic anhydrase 2 [K18245; EC 4.2.1.1]

Name of this pathway: Collecting duct acid secretion - Ursus americanus (American black bear)
KEGG pathway uar04966
Class: Organismal Systems > Excretory system
